A KEGG organism pathway
Organism: Streptomyces liangshanensis (Prokaryotes > Bacteria > Actinomycetota > Streptomyces)
Genes are placed on KEGG's reference pathway by orthology. The organism may not use every step.

Reaction sequence 1 (genes listed for only part of it)
(1) Toluene => Benzyl alcohol. Reaction R02550. No gene is listed for this step.
(2) Benzyl alcohol => Benzaldehyde. Benzyl alcohol + NAD+ <=> Benzaldehyde + NADH + H+ (R01763, EC 1.1.1.90). Catalysed by aryl-alcohol dehydrogenase: HA039_33350.
(3) Benzaldehyde => Benzoate. Benzaldehyde + NAD+ + H2O <=> Benzoate + NADH + H+ (R01419, EC 1.2.1.28). Catalysed by benzaldehyde dehydrogenase (NAD): HA039_03320.

Further reactions
- 3-Hydroxybenzaldehyde => 3-Hydroxybenzoate. 3-Hydroxybenzaldehyde + NAD+ + H2O <=> 3-Hydroxybenzoate + NADH + H+ (R07667, EC 1.2.1.28). Catalysed by benzaldehyde dehydrogenase (NAD): HA039_03320.
- 4-Hydroxybenzaldehyde => 4-Hydroxybenzoate. 4-Hydroxybenzaldehyde + NAD+ + H2O <=> 4-Hydroxybenzoate + NADH + H+ (R01293, EC 1.2.1.28). Catalysed by benzaldehyde dehydrogenase (NAD): HA039_03320.
- 4-Methylcatechol => 3-Methyl-cis,cis-hexadienedioate. 4-Methylcatechol + Oxygen <=> 3-Methyl-cis,cis-hexadienedioate (R05299, EC 1.13.11.1). Catalysed by catechol 1,2-dioxygenase: HA039_02735.
- 3-Chloro-2-methyldienelactone => 3-Chloro-2-methylmaleylacetate. 3-Chloro-2-methyldienelactone + H2O <=> 3-Chloro-2-methylmaleylacetate (R09220, EC 3.1.1.45). Catalysed by carboxymethylenebutenolidase: HA039_09995, HA039_31945.
- 2-Chloro-5-methyl-cis-dienelactone => 2-Chloro-5-methylmaleylacetate. 2-Chloro-5-methyl-cis-dienelactone + H2O <=> 2-Chloro-5-methylmaleylacetate (R09222, EC 3.1.1.45). Catalysed by carboxymethylenebutenolidase: HA039_09995, HA039_31945.

Name of this pathway: Toluene degradation - Streptomyces liangshanensis
KEGG pathway slia00623
Class: Metabolism > Xenobiotics biodegradation and metabolism
